Nonribosomal peptide structures - Sphingopyxis granuli
KEGG pathway sgi01054
Organism: Sphingopyxis granuli (Prokaryotes > Bacteria > Alphaproteobacteria > Sphingopyxis)
Genes are placed on KEGG's reference pathway by orthology. The organism may not use every step.
Class: Metabolism > Metabolism of terpenoids and polyketides

Genes:
* SGRAN_2094: Aspartate racemase [K01779; EC 5.1.1.13]
